Tst
Organism: Rattus norvegicus (translated from human by orthology)
Evidence: text mining, prediction, high-throughput screens or automatic expansion of pathway diagrams; not curated as such by hand
Identifier: P24329
Protein name: Thiosulfate sulfurtransferase

Text-mined or predicted regulation:
1. A6HQV2 induces transcription of Tst [TFactS, DoRothEA confidence D; PMID 18924150]
2. Transcription factors without a cited paper, each regulates transcription of Tst: A6IHU9 [JASPAR, PAZAR, DoRothEA confidence C]; A6K0P9 [RegNetwork, TRED, DoRothEA confidence D]; E2f4, Tfap2c [PAZAR, DoRothEA confidence D]; Zfx [ReMap, DoRothEA confidence D]